guanosine nucleotides degradation II

Organism: Zea mays B73
Source: MaizeGDB_E2P2_B73 E2P2 pathway table (computationally predicted pathway/genome database)

Steps:
1. GMP + H2O => guanosine + phosphate (EC 3.1.3.5; RXN-7609)
   enzyme: 5'-nucleotidase, encoded by Zm00001eb059100, Zm00001eb155170, Zm00001eb218510, Zm00001eb302930, Zm00001eb313430, Zm00001eb333800, Zm00001eb361250, Zm00001eb413500
2. guanosine + H2O => D-ribofuranose + guanine (EC 3.2.2.1; RXN0-366)
   enzyme: purine nucleosidase, encoded by Zm00001eb096030
3. H+ + H2O + guanine => xanthine + ammonium (EC 3.5.4.3; GUANINE-DEAMINASE-RXN)
   enzyme: guanine deaminase, encoded by Zm00001eb063360, Zm00001eb095970, Zm00001eb096970, Zm00001eb171910, Zm00001eb299350, Zm00001eb304250, Zm00001eb304260
4. xanthine + NAD+ + H2O <=> urate + NADH + H+ (EC 1.17.1.4; RXN0-901)
   enzyme: xanthine dehydrogenase, encoded by Zm00001eb021020, Zm00001eb027570, Zm00001eb411330

Genes (19): Zm00001eb059100, Zm00001eb155170, Zm00001eb218510, Zm00001eb302930, Zm00001eb313430, Zm00001eb333800, Zm00001eb361250, Zm00001eb413500, Zm00001eb096030, Zm00001eb063360, Zm00001eb095970, Zm00001eb096970, Zm00001eb171910, Zm00001eb299350, Zm00001eb304250, Zm00001eb304260, Zm00001eb021020, Zm00001eb027570, Zm00001eb411330

Identifier: PWY-6606
Pathway class: Guanosine Nucleotide Degradation
Evidence in the reference record: computational

Summary (from the reference record of this pathway):
General Background The distinction between nucleoside degradation and salvage is not always straight forward. A general rule is that degradation pathways start with the nucleotide forms and convert them to simpler forms, eventually leading to complete mineralization, while salvage pathways start with either the nucleoside or the free base form, and convert those to the nucleotide forms. Nucleotide recycling is achieved by a combination of both types - a nucleotide is partially degraded via a degradation pathway, but the products are shuttled into a salvage pathway rather then towrds complete mineralization. About This Pathway In most plants, purine nucleotides are completely degraded to CO2 and ammonia via the ureides S-allantoin and allantoate. This degradation proceeds via the intermediates xanthine and urate. The initial step of GMP degradation in this pathway is the conversion of GMP to guanosine, which can be degraded to xanthine via guanine. The enzyme that converts guanosine to guanine, guanosine deaminase, has been reported in fungi [PMID 7551735] and green plants. A different route from guanosine to xanthine is described in guanosine nucleotides degradation I. xanthine is converted to urate by xanthine dehydrogenase [PMID 14726515], and the latter is converted to S-allantoin as described in urate degradation to allantoin. This plant/fungal pathway is very similar to that found in mammals. However, mammals do not have the enzyme guanosine deaminase (EC 3.5.4.15) and instead use purine nucleoside phosphorylase (EC 2.4.2.1) [PMID 14725335] (see pathway guanosine nucleotides degradation III).
